1,2-propanediol degradation in Clostridium paraputrificum

Class: Polyol metabolism. Proteins placed by automatic annotation (unreviewed entries).

Member: phosphate propanoyltransferase (EC 2.3.1.222). Genes: CP373A1_12705 (A0A174SY20)
  propanoyl-CoA + phosphate = propanoyl phosphate + CoA [RHEA:28046]
